Organism: Medicago truncatula
Source: MapMan bin assignment (PLAZA 5.0)

Genes assigned to this bin (1):
- Medtr2g070420

MapMan bin: Photosynthesis > photorespiration > glycolate oxidase
Identifier: 1.3.2
Parent bin: Photosynthesis > photorespiration
